Proteasomal Pup-dependent pathway in Nonomuraea maritima

Class: Protein degradation. Proteins placed by automatic annotation (unreviewed entries).

Other members. Genes: pup (SAMN05421874_108187, A0A1G9CR00), prcA (SAMN05421874_108191, A0A1G9CR04), prcB (SAMN05421874_108190, A0A1G9CRC1), pafA (SAMN05421874_108192, A0A1G9CRM6)
